Oxidative Phosphorylation in Erythrobacter luteus KA37
Subsystem of EMBL GEMs Erythrobacter luteus KA37, a genome-scale metabolic model of Erythrobacter luteus KA37. It holds 15 reactions and 17 genes.
The model file names no subsystems; reactions are grouped by the subsystem or pathway that their identifiers have in BiGG, VMH, KEGG or MetaCyc, so a group may be only a fragment of its pathway.

reaction | equation | compartment | EC | gene rule | PMID
CYO1b | 0.5 O2 + 2 Ferrocytochrome c C42H53FeN8O6S2 → H2O + 2 Ferricytochrome c | cytosol | - | - | -
CYTBDpp: Cytochrome oxidase bd (ubiquinol-8: 2 protons) (periplasm) | 2 H+ [cytosol] + 0.5 O2 [cytosol] + Ubiquinol-8 [cytosol] → H2O [cytosol] + Ubiquinone-8 [cytosol] + 2 H+ [periplasm] | several | - | WP_047004332.1 and WP_047004333.1 | -
G3PD5: Glycerol-3-phosphate dehydrogenase (ubiquinone-8) | Glycerol 3-phosphate + Ubiquinone-8 → Dihydroxyacetone phosphate + Ubiquinol-8 | cytosol | - | WP_047004374.1 | -
GLCDpp: Glucose dehydrogenase (ubiquinone-8 as acceptor) (periplasm) | Ubiquinone-8 [cytosol] + D-Glucose [periplasm] + H2O [periplasm] → Ubiquinol-8 [cytosol] + D-Gluconate [periplasm] + H+ [periplasm] | several | - | WP_047002603.1 or WP_047003979.1 | -
L_LACD2: L-Lactate dehydrogenase (ubiquinone) | L-Lactate + Ubiquinone-8 → Pyruvate + Ubiquinol-8 | cytosol | 1.1.2.3 | WP_047003118.1 | -
L_LACD3: L-Lactate dehydrogenase (menaquinone) | L-Lactate + Menaquinone 8 → Menaquinol 8 + Pyruvate | cytosol | 1.1.2.3 | WP_047003118.1 | -
NADH10: NADH dehydrogenase (menaquinone-8 & 0 protons) | H+ + Menaquinone 8 + NADH → Menaquinol 8 + NAD+ | cytosol | - | WP_047002531.1 | -
NADH5: NADH dehydrogenase (ubiquinone-8 ) | H+ + NADH + Ubiquinone-8 → NAD+ + Ubiquinol-8 | cytosol | - | WP_047002852.1 | -
NADPHQR2: NADPH Quinone Reductase (Ubiquinone-8) | H+ + NADPH + Ubiquinone-8 → NADP+ + Ubiquinol-8 | cytosol | - | WP_047003485.1 or WP_047004443.1 | -
NADPHQR3: NADPH Quinone Reductase (Menaquinone-8) | H+ + Menaquinone 8 + NADPH → Menaquinol 8 + NADP+ | cytosol | - | WP_047002531.1 | -
NADTRHD: NAD transhydrogenase | NAD+ + NADPH → NADH + NADP+ | cytosol | 1.6.1.3 | WP_047002611.1 and WP_047002613.1 | -
QRr | H+ + NADPH + Ubiquinone → NADP+ + Ubiquinol | cytosol | - | WP_047003997.1 | -
THD2: NAD(P) transhydrogenase | NADH [cytosol] + NADP+ [cytosol] + 2 H+ [extracellular space] → 2 H+ [cytosol] + NAD+ [cytosol] + NADPH [cytosol] | several | 1.6.1.1 | WP_047002611.1 and WP_047002613.1 | -
THD2pp: NAD(P) transhydrogenase (periplasm) | NADH [cytosol] + NADP+ [cytosol] + 2 H+ [periplasm] → 2 H+ [cytosol] + NAD+ [cytosol] + NADPH [cytosol] | several | 1.6.1.1 | WP_047002611.1 and WP_047002613.1 | -
TRDR: Thioredoxin reductase (NADPH) | H+ + NADPH + Oxidized thioredoxin → NADP+ + Reduced thioredoxin | cytosol | 1.8.1.9 | WP_047002532.1 or WP_047003553.1 or WP_047004211.1 or (WP_047002781.1 and WP_047004211.1) | -

Genes: WP_047004332.1, WP_047004333.1, WP_047004374.1, WP_047002603.1, WP_047003979.1, WP_047003118.1, WP_047002531.1, WP_047002852.1, WP_047003485.1, WP_047004443.1, WP_047002611.1, WP_047002613.1, WP_047003997.1, WP_047002532.1, WP_047003553.1, WP_047004211.1, WP_047002781.1